Organism: Citrus clementina
Source: MapMan bin assignment (PLAZA 5.0)

Genes assigned to this bin (1):
- LOC18043445 (ATP synthase subunit O, mitochondrial)

MapMan bin: Cellular respiration > oxidative phosphorylation > ATP synthase complex > peripheral MF1 subcomplex > subunit delta/OSCP
Identifier: 2.4.6.2.4
Parent bin: Cellular respiration > oxidative phosphorylation > ATP synthase complex > peripheral MF1 subcomplex
